Mismatch repair - Zobellella sp. DQSA1
KEGG pathway zob03430
Organism: Zobellella sp. DQSA1 (Prokaryotes > Bacteria > other Gammaproteobacteria > Zobellella)
Derived from the reference map by orthology, which does not show that the pathway is active here.
Only part of this genome's gene assignments is listed here.
Class: Genetic Information Processing > Replication and repair

[Genes]
sbcB (ACEVBK_08735): exodeoxyribonuclease I [K01141; EC 3.1.11.1]
ligA (ACEVBK_15435): DNA ligase (NAD+) [K01972; EC 6.5.1.2]
dnaE (ACEVBK_13600): DNA polymerase III subunit alpha [K02337; EC 2.7.7.7]
dnaN (ACEVBK_00010): DNA polymerase III subunit beta [K02338; EC 2.7.7.7]
holB (ACEVBK_09940): DNA polymerase III subunit delta' [K02341; EC 2.7.7.7]
dnaQ (ACEVBK_05925): DNA polymerase III subunit epsilon [K02342; EC 2.7.7.7]
dnaX (ACEVBK_08695): DNA polymerase III subunit gamma/tau [K02343; EC 2.7.7.7]
mutS (ACEVBK_03725): DNA mismatch repair protein MutS [K03555]
mutL (ACEVBK_15640): DNA mismatch repair protein MutL [K03572]
mutH (ACEVBK_02505): DNA mismatch repair protein MutH [K03573]
xseA (ACEVBK_07615): exodeoxyribonuclease VII large subunit [K03601; EC 3.1.11.6]
xseB (ACEVBK_14750): exodeoxyribonuclease VII small subunit [K03602; EC 3.1.11.6]
uvrD (ACEVBK_19290): ATP-dependent DNA helicase UvrD/PcrA/SRS2 [K03657; EC 5.6.2.4]
recJ (ACEVBK_02305): single-stranded-DNA-specific exonuclease [K07462; EC 3.1.-.-]
